cellulose biosynthesis

Organism: Capsicum annuum
Source: CannuumCyc enzyme list, placed on PMN pathways by enzyme name (computationally predicted pathway/genome database)

Identifier: PWY-1001
Pathway class: Primary Cell Wall; Polysaccharide Biosynthesis; Secondary Cell Wall
Evidence in the reference record: experimental

Summary (from the reference record of this pathway):
Cellulose is present universally in the cell walls of plants. It accounts for about 20% (by weight) of the primary cell walls and about 50% of the secondary cell walls. The primary structure of cellulose is a linear array of D-glucose joined by beta (1,4) glycosyl linkage. The biosynthesis of cellulose is catalyzed by the cellulose synthase enzyme complex which is visualized as rosettes located in the plasma membrane. It is proposed that each rosette is composed of six subunits, and each rosette subunit in turn is composed of 6 cellulose synthases. Each individual cellulose synthase catalyzes the formation of one glucan chain which then associates with neighbor chains of the same rosette to form cellulose microfibrils [PMID 12514238]. In Arabidopsis, at least six cellulose synthase genes were shown to be required in cellulose synthesis. CesA1, CesA3, and CesA6 are involved in cellulose biosynthesis in the primary walls. CesA4, CesA7, and CesA8 are involved in cellulose synthesis in the secondary walls. Mutant and mutant complementation analysis indicate that these isoforms of cellulose synthase are not functionally redundant. UDP-glucose channeled from sucrose degradation is the substrate for cellulose synthesis. It was hypothesized that cellulose synthesis needs a primer. Recent work in cotton has shown that sitosterol-beta-glucose can serve as a primer. UDP-glucose can be used to form sterol cellodextrins from sitosterol-beta-glucose, presumably catalyzed by a cellulose synthase [PMID 11778054]. In addition to cellulose synthase, endo-1,4-beta-glucanase is also required in cellulose biosynthesis. It is possibly involved in trimming off defective glucans from the growing microfibrils, or cleaving off the sitosterol-beta-glucose primer from the growing glucan chains [PMID 11351091].

Reaction steps:
1. UDP-α-D-glucose + cellulose => cellulose + UDP (EC 2.4.1.12; CELLULOSE-SYNTHASE-UDP-FORMING-RXN)
   enzyme: cellulose synthase, encoded by CA12g08400, CA12g11810, CA12g11940, CA12g11950, CA04g00440, CA01g34590, CA01g00810, CA01g10260, CA06g17550, CA01g20250, CA01g21160, CA00g62820, CA01g29820, CA01g29830, CA01g29840, CA02g13540, CA03g06060, CA04g13780, CA04g15080, CA05g12930, CA05g16620, CA07g01680, CA07g08530, CA07g20470, CA07g20480

Genes (25): CA12g08400, CA12g11810, CA12g11940, CA12g11950, CA04g00440, CA01g34590, CA01g00810, CA01g10260, CA06g17550, CA01g20250, CA01g21160, CA00g62820, CA01g29820, CA01g29830, CA01g29840, CA02g13540, CA03g06060, CA04g13780, CA04g15080, CA05g12930, CA05g16620, CA07g01680, CA07g08530, CA07g20470, CA07g20480
